Pathway: Phenylalanine metabolism - Planktothrix rubescens
KEGG pathway prun00360
Organism: Planktothrix rubescens (Prokaryotes > Bacteria > Cyanobacteriota > Planktothrix)
The steps and any description are KEGG's general ones. This genome's genes are matched to them by orthology.
Class: Metabolism > Amino acid metabolism

Reactions:
  Phenylpyruvate <=> L-Phenylalanine. L-Phenylalanine + 2-Oxoglutarate <=> Phenylpyruvate + L-Glutamate (R00694, EC 2.6.1.1, 2.6.1.9). Catalysed by aspartate aminotransferase: aspC (PCC7821_00671); histidinol-phosphate aminotransferase: hisC (PCC7821_03464).
  Phenylpyruvate => 2-Hydroxyphenylacetate. Phenylpyruvate + Oxygen <=> 2-Hydroxyphenylacetate + CO2 (R01372, EC 1.13.11.27). Catalysed by 4-hydroxyphenylpyruvate dioxygenase: PCC7821_02389.
  2-Phenylacetamide => Phenylacetic acid. 2-Phenylacetamide + H2O <=> Phenylacetic acid + Ammonia (R02540, EC 3.5.1.4). Catalysed by amidase: PCC7821_03811.

Compounds on the reference map, across all species:
Pyruvate; Acetyl-CoA; Succinate; L-Phenylalanine; L-Tyrosine; Acetaldehyde; Succinyl-CoA; Fumarate; Phenylpyruvate; trans-Cinnamate; Benzoyl-CoA; Phenylacetyl-CoA; 2-Hydroxy-2,4-pentadienoate; Phenylacetaldehyde; 4-Hydroxyphenylacetate; 3-(2-Hydroxyphenyl)propanoate; trans-2-Hydroxycinnamate; alpha-Oxo-benzeneacetic acid; 3-Oxoadipyl-CoA; D-Phenylalanine; 2-Phenylacetamide; 2-Hydroxy-3-phenylpropenoate; N-Acetyl-L-phenylalanine; 4-Hydroxy-2-oxopentanoate; 3-(2,3-Dihydroxyphenyl)propanoate; Phenylacetylglutamine; 2-Hydroxy-6-oxonona-2,4-diene-1,9-dioate; Phenethylamine; 3-Hydroxyphenylacetate; Phenylacetylglycine; Phenyllactate; Phenylpropanoate; 2-Hydroxyphenylacetate; Phenylethyl alcohol; 2,6-Dihydroxyphenylacetate; Phenylacetic acid; 3-(3-Hydroxyphenyl)propanoic acid; cis-3-(Carboxy-ethyl)-3,5-cyclo-hexadiene-1,2-diol; trans-3-Hydroxycinnamate; cis-3-(3-Carboxyethenyl)-3,5-cyclohexadiene-1,2-diol; trans-2,3-Dihydroxycinnamate; 2-Hydroxy-6-ketononatrienedioate; 5-Carboxy-2-pentenoyl-CoA; (3S)-3-Hydroxyadipyl-CoA; Phenylglyoxylyl-CoA; 3-Oxo-5,6-dehydrosuberyl-CoA; 3-Oxo-5,6-dehydrosuberyl-CoA semialdehyde; 2-Oxepin-2(3H)-ylideneacetyl-CoA; 2-(1,2-Epoxy-1,2-dihydrophenyl)acetyl-CoA

Related pathways:
  Glycolysis / Gluconeogenesis; Citrate cycle (TCA cycle); Tyrosine metabolism; Phenylalanine, tyrosine and tryptophan biosynthesis; Styrene degradation
